A KEGG organism pathway
Organism: Allocoprobacillus halotolerans (Prokaryotes > Bacteria > other Bacillota > Allocoprobacillus)
Genes are placed on KEGG's reference pathway by orthology. The organism may not use every step.

Reactions:
  (R)-2-Methylmalate <=> 2-Methylmaleate. (R)-2-Methylmalate <=> 2-Methylmaleate + H2O (R03896, EC 4.2.1.35). Catalysed by 3-isopropylmalate/(R)-2-methylmalate dehydratase large subunit: leuC (NMU03_08970).
  2-Methylmaleate <=> D-erythro-3-Methylmalate. 2-Methylmaleate + H2O <=> D-erythro-3-Methylmalate (R03898, EC 4.2.1.35). Catalysed by 3-isopropylmalate/(R)-2-methylmalate dehydratase large subunit: leuC.
  Pyruvate => (S)-2-Acetolactate. (S)-2-Acetolactate + CO2 <=> 2 Pyruvate (R00226, EC 2.2.1.6). Catalysed by acetolactate synthase I/II/III large subunit: ilvB (NMU03_08990), NMU03_10555; acetolactate synthase I/III small subunit: ilvN (NMU03_08960).

Name of this pathway: C5-Branched dibasic acid metabolism - Allocoprobacillus halotolerans
KEGG pathway ahq00660
Class: Metabolism > Carbohydrate metabolism
